Organism: Cenchrus purpureus
Source: MapMan bin assignment (PLAZA 5.0)

Subunit a (1):
GWHGAORA015278

Subunit b_ (2):
GWHGAORA055514, GWHGAORA027128

Subunit c (2):
GWHGAORA003695, GWHGAORA015277

MapMan bin: Photosynthesis > photophosphorylation > ATP synthase complex > membrane CF0 subcomplex
Identifier: 1.1.9.1
Parent bin: Photosynthesis > photophosphorylation > ATP synthase complex
Child terms with annotated genes: Photosynthesis > photophosphorylation > ATP synthase complex > membrane CF0 subcomplex > subunit a (1); Photosynthesis > photophosphorylation > ATP synthase complex > membrane CF0 subcomplex > subunit b_ (2); Photosynthesis > photophosphorylation > ATP synthase complex > membrane CF0 subcomplex > subunit c (2)
